Organism: Sipha flava. Proteins placed by automatic annotation (unreviewed entries).

Sub-pathway: 7,8-dihydroneopterin triphosphate from GTP
Step 1 of 1: GTP cyclohydrolase I (EC 3.5.4.16). Genes: LOC112682247 (A0A8B8FD93)
  GTP + H2O = 7,8-dihydroneopterin 3'-triphosphate + formate + H(+) [RHEA:17473]

Pathway: 7,8-dihydroneopterin triphosphate biosynthesis (cofactor biosynthesis) in Sipha flava.
